Clusters of the STRING functional association network
Organism: Sus scrofa

Eukaryotic translation initiation factor 2B complex: EIF2B2, EIF2B5, EIF2B1, EIF2B4, EIF2B3
Mo25-like, and STE20-related kinase adapter protein alpha/beta-like: CAB39L, STK11, CAB39, STRADA, STRADB
Mixed, incl. Autophagy - other, and Mitophagy: GABARAPL1, MAP1LC3B, PIK3C3, ATG14, STK35, MAP1LC3A, RUBCN, ATG3, ATG13, AMBRA1, PLEKHM1, BECN1, CALCOCO2, GABARAP, ATG2A, ATG10, BNIP3, RB1CC1, EPG5, ATG4A, TAX1BP1, UVRAG, ATG4D, ATG16L1, MAP1LC3C, ATG101, BNIP3L, ATG7, NBR1, A0A287AMX4_PIG, STEAP3, MAP1A, NRBF2, ULK1, TECPR1, ATG12, ATG2B, WIPI2, PIK3R4, MAP1B, ATG4C, SQSTM1, ATG4B, GABARAPL2, A0A5G2QRP7_PIG, WIPI1, ULK2, ATG5
Autophagy - other, and Mitophagy: GABARAPL1, MAP1LC3B, PIK3C3, ATG14, STK35, MAP1LC3A, RUBCN, ATG3, ATG13, AMBRA1, BECN1, CALCOCO2, GABARAP, ATG2A, ATG10, BNIP3, RB1CC1, ATG4A, TAX1BP1, UVRAG, ATG4D, ATG16L1, MAP1LC3C, ATG101, ATG7, NBR1, A0A287AMX4_PIG, MAP1A, NRBF2, ULK1, ATG12, ATG2B, WIPI2, PIK3R4, MAP1B, ATG4C, SQSTM1, ATG4B, GABARAPL2, WIPI1, ULK2, ATG5
Autophagy - other, and Mitophagy: GABARAPL1, MAP1LC3B, PIK3C3, ATG14, MAP1LC3A, RUBCN, ATG3, ATG13, AMBRA1, BECN1, CALCOCO2, GABARAP, ATG10, BNIP3, RB1CC1, ATG4A, TAX1BP1, UVRAG, ATG4D, ATG16L1, MAP1LC3C, ATG101, ATG7, NBR1, MAP1A, NRBF2, ULK1, ATG12, WIPI2, PIK3R4, MAP1B, ATG4C, SQSTM1, ATG4B, GABARAPL2, ULK2, ATG5
Autophagy - other, and Mitophagy: GABARAPL1, MAP1LC3B, PIK3C3, ATG14, MAP1LC3A, RUBCN, ATG3, ATG13, AMBRA1, BECN1, GABARAP, ATG10, RB1CC1, ATG4A, TAX1BP1, UVRAG, ATG4D, ATG16L1, ATG101, ATG7, NBR1, NRBF2, ULK1, ATG12, WIPI2, PIK3R4, ATG4C, SQSTM1, ATG4B, GABARAPL2, ULK2, ATG5
Autophagy - other, and Pexophagy: GABARAPL1, MAP1LC3B, MAP1LC3A, ATG3, GABARAP, ATG10, ATG4A, TAX1BP1, ATG4D, ATG16L1, ATG7, NBR1, ATG12, WIPI2, ATG4C, SQSTM1, ATG4B, GABARAPL2, ULK2, ATG5
Autophagy - other: ATG3, GABARAP, ATG10, ATG4A, ATG16L1, ATG7, ATG12, WIPI2, ATG4C, ATG4B, GABARAPL2, ULK2, ATG5
C-terminal protein lipidation, and Atg12 transferase activity: ATG3, ATG10, ATG7, ATG12, ATG5
Cysteine protease ATG4, F-type LIR motif, and Autophagy protein Atg8 ubiquitin-like: GABARAP, ATG4A, ATG4C, ATG4B, GABARAPL2
Phosphatidylinositol 3-kinase complex, class III, and Atg1/ULK1 kinase complex: PIK3C3, ATG14, ATG13, AMBRA1, BECN1, RB1CC1, ATG101, NRBF2, ULK1, PIK3R4
Phosphatidylinositol 3-kinase complex, class III: PIK3C3, ATG14, BECN1, NRBF2, PIK3R4
Dynamin-type guanine nucleotide-binding (G) domain, and Regulation of mitochondrial fission: PINK1, USP35, DNM1, OMA1, FUNDC1, PGAM5, MFN1, MARCHF5, DNM3, MIEF1, FKBP8, PARL, MIEF2, DNM2, USP30, MFN2, MFF, PRKN, OPA1, BCL2L13
Dynamin-type guanine nucleotide-binding (G) domain, and Positive regulation of mitochondrial fission: PINK1, DNM1, OMA1, FUNDC1, PGAM5, MFN1, DNM3, MIEF1, PARL, MIEF2, DNM2, MFN2, MFF, PRKN, OPA1
Mitochondrial fusion, and Mitochondrion to lysosome transport: PINK1, OMA1, FUNDC1, PGAM5, MFN1, PARL, MFN2, MFF, PRKN, OPA1
Mitofusin family, and Mitochondrion to lysosome transport: PINK1, MFN1, MFN2, MFF, PRKN
Mixed, incl. Protein K6-linked deubiquitination, and Bcl2-like: USP35, MARCHF5, FKBP8, USP30, BCL2L13
Mixed, incl. Calcium binding and coiled-coil domain-like, and Endoplasmic reticulum-autophagosome adaptor activity: TEX264, RETREG2, CALCOCO1, ATL3, CCPG1
Mixed, incl. Eukaryotic translation initiation factor 4F complex, and ATP-dependent RNA helicase eIF4A, DEAD-box helicase domain: PABPC1L, EIF4A2, EIF4G2, EIF4E1B, LARP1, EIF4EBP1, EIF4A1, PABPC1, EIF4E, MKNK2, A0A286ZX33_PIG, EIF4E3, MKNK1, EIF4G3, PAIP1, EIF4B, EIF4G1
Mixed, incl. Cysteine peptidase, histidine active site, and MITF/TFEB/TFEC/TFE3 N-terminus: TFEB, LGMN, CLN6, CTSS, LOC100515765, MFSD8, LAMP1, CTSL, TFE3, CTSF, CST6, CTSC, TPP1, CSTB, CTSB, BNIP5, CTSD, MCOLN1, NINJ1, LOC100523964, CLN3, MITF, LAMP2, CST3, CLN8, CLN5, EEA1, NPC2, NPC1
Mixed, incl. Cysteine peptidase, histidine active site, and MITF/TFEB/TFEC/TFE3 N-terminus: TFEB, CLN6, CTSS, MFSD8, LAMP1, CTSL, TFE3, CTSF, TPP1, CTSB, CTSD, MCOLN1, NINJ1, CLN3, MITF, LAMP2, CLN8, CLN5, EEA1, NPC2, NPC1
Mixed, incl. MITF/TFEB/TFEC/TFE3 N-terminus, and Lysosome-associated membrane glycoprotein, conserved site: TFEB, CTSS, LAMP1, CTSL, TFE3, CTSB, CTSD, MCOLN1, MITF, LAMP2, EEA1, NPC2, NPC1
Lysosome-associated membrane glycoprotein, conserved site, and Cysteine peptidase, asparagine active site: CTSS, LAMP1, CTSL, CTSB, CTSD, LAMP2, EEA1
Mixed, incl. MIF4G-like, type 3, and ATP-dependent RNA helicase eIF4A, DEAD-box helicase domain: PABPC1L, EIF4A2, EIF4G2, LARP1, EIF4A1, PABPC1, A0A286ZX33_PIG, EIF4E3, EIF4G3, PAIP1, EIF4B, EIF4G1
Sulfatide binding, and Retinal cell apoptotic process: CLN6, TPP1, CLN3, CLN8, CLN5
Mixed, incl. ATP-dependent RNA helicase eIF4A, DEAD-box helicase domain, and Initiation factor 4G: EIF4A2, EIF4G2, EIF4A1, PABPC1, PAIP1, EIF4B, EIF4G1
Proteinase inhibitor I25, cystatin, conserved site, and Peptidase C13 family: LGMN, LOC100515765, CST6, CTSC, CSTB
Mixed, incl. Atg1/ULK1 kinase complex, and PQ-loop repeat: SLC66A1, C18orf25, LMLN, CTNS, RAB39B, TRIM2, MINDY2, P14ARF, SPRTN, C9orf72, A0A287BAC3_PIG, SMCR8, ADGRG5, E4F1, PPP2R3B, WDR41, FBXO28
Mixed, incl. PP2A regulatory subunit B, EF-hand domain, and Methionine adenosyltransferase activity: P14ARF, SPRTN, E4F1, PPP2R3B, FBXO28
Atg1/ULK1 kinase complex, and Rab39: RAB39B, C9orf72, A0A287BAC3_PIG, SMCR8, WDR41
Inositol phosphate metabolism, and Protein kinase C, alpha/beta/gamma types: PLCZ1, VAC14, ITPKC, PRKCG, PIP5KL1, PIP4P2, PI4KB, INPP4A, HTT, TRPC3, MINPP1, PTEN, PI4K2A, INPP5F, INPP5A, PIP4K2A, INPPL1, PIK3C2B, INPP1, PRKCA, PLCD3, MTMR4, SYNJ2, I3LAC4_PIG, PI4K2B, PIK3C2A, INPP5K, FIG4, ITPR2, PIK3C2G, IMPA1, MTMR1, ATXN2, MTM1, PIP4P1, PI4KA, SYNJ1, PRKCB, PLCB4, SCIN, ATXN2L, MTMR7, PIP5K1C, TRPV5, PIKFYVE, ITPKB, INPP4B, ITPR3, PLCH1, MTMR3, PLCB2, SACM1L, ITPR1, PIP5K1B, OCRL, PIP5K1A, PIP4K2C, PIP4K2B, ATXN3
Inositol phosphate metabolism: VAC14, PIP5KL1, PIP4P2, PI4KB, INPP4A, PTEN, PI4K2A, INPP5F, PIP4K2A, INPPL1, PIK3C2B, MTMR4, SYNJ2, I3LAC4_PIG, PI4K2B, PIK3C2A, FIG4, PIK3C2G, MTMR1, PIP4P1, PI4KA, SYNJ1, SCIN, MTMR7, PIP5K1C, PIKFYVE, INPP4B, MTMR3, SACM1L, PIP5K1B, OCRL, PIP5K1A, PIP4K2C, PIP4K2B
Inositol phosphate metabolism: PIP5KL1, PIP4P2, PI4KB, INPP4A, PTEN, PI4K2A, INPP5F, PIP4K2A, INPPL1, PIK3C2B, MTMR4, SYNJ2, PI4K2B, PIK3C2A, PIK3C2G, PIP4P1, PI4KA, SYNJ1, SCIN, MTMR7, PIP5K1C, INPP4B, MTMR3, SACM1L, PIP5K1B, OCRL, PIP5K1A, PIP4K2C, PIP4K2B
Inositol phosphate metabolism: PIP5KL1, PI4KB, INPP4A, PTEN, PI4K2A, INPP5F, INPPL1, PIK3C2B, SYNJ2, PI4K2B, PIK3C2A, PIK3C2G, PI4KA, SYNJ1, MTMR7, PIP5K1C, INPP4B, SACM1L, PIP5K1B, OCRL, PIP5K1A
1-phosphatidylinositol 4-kinase activity, and Phosphatidylinositol phosphate kinases: PIP5KL1, PI4KB, PI4K2A, PI4K2B, PI4KA, PIP5K1C, SACM1L, PIP5K1B, OCRL, PIP5K1A
1-phosphatidylinositol 4-kinase activity, and Phosphatidylinositol phosphate kinases: PI4KB, PI4K2A, PI4KA, PIP5K1C, PIP5K1A
Phosphatidylinositol trisphosphate phosphatase activity, and PI3-kinase family, Ras-binding domain: PTEN, INPPL1, PIK3C2B, PIK3C2G, INPP4B
Synthesis of PIPs in the nucleus, and phosphatidylinositol-3,5-bisphosphate 3-phosphatase activity: PIP4P2, PIP4K2A, MTMR4, PIP4P1, SCIN, MTMR3, PIP4K2C, PIP4K2B
PAS complex, and phosphatidylinositol-3,5-bisphosphate 5-phosphatase activity: VAC14, I3LAC4_PIG, FIG4, MTMR1, PIKFYVE
Phosphatidylinositol signaling system, and LsmAD domain: PLCZ1, ITPKC, PRKCG, HTT, TRPC3, MINPP1, INPP5A, INPP1, PRKCA, PLCD3, INPP5K, ITPR2, IMPA1, ATXN2, MTM1, PRKCB, PLCB4, ATXN2L, TRPV5, ITPKB, ITPR3, PLCH1, PLCB2, ITPR1, ATXN3
